A KEGG organism pathway
Organism: Prionailurus bengalensis (leopard cat) (Eukaryotes > Animals > Mammals > Carnivora)
Genes are placed on KEGG's reference pathway by orthology. The organism may not use every step.

## Reactions
  Malonyl-[acp] methyl ester => 3-Ketoglutaryl-[acp] methyl ester. Malonyl-[acp] methyl ester + Malonyl-[acyl-carrier protein] <=> 3-Ketoglutaryl-[acp] methyl ester + CO2 + Acyl-carrier protein (R10115, EC 2.3.1.179). Catalysed by 3-oxoacyl-[acyl-carrier-protein] synthase II: OXSM (122492065).
  Glutaryl-[acp] methyl ester => 3-Ketopimeloyl-[acp] methyl ester. Glutaryl-[acp] methyl ester + Malonyl-[acyl-carrier protein] <=> 3-Ketopimeloyl-[acp] methyl ester + CO2 + Acyl-carrier protein (R10119, EC 2.3.1.179). Catalysed by 3-oxoacyl-[acyl-carrier-protein] synthase II: OXSM.
  Biotin => Biotinyl-5'-AMP. ATP + Biotin <=> Diphosphate + Biotinyl-5'-AMP (R01074, EC 6.3.4.10, 6.3.4.11, 6.3.4.15, 6.3.4.9). Catalysed by biotin---protein ligase: HLCS (122491180).
  Biotinyl-5'-AMP => Holo-[carboxylase]. Biotinyl-5'-AMP + Apo-[carboxylase] <=> AMP + Holo-[carboxylase] (R05145, EC 6.3.4.10, 6.3.4.11, 6.3.4.15, 6.3.4.9). Catalysed by biotin---protein ligase: HLCS.
  Biocytin => L-Lysine + Biotin. Biocytin + H2O <=> Biotin + L-Lysine (R01077, EC 3.5.1.12). Catalysed by biotinidase: BTD (122492012).

This pathway is Biotin metabolism - Prionailurus bengalensis (leopard cat).
KEGG pathway pbg00780
Class: Metabolism > Metabolism of cofactors and vitamins
